Tricarboxylic acid cycle in Fusarium venenatum

Class: Carbohydrate metabolism. Proteins placed by automatic annotation (unreviewed entries).

Sub-pathway: succinate from succinyl-CoA (ligase route)
Step 1 of 1: succinate--CoA ligase (ADP-forming) (EC 6.2.1.5). Genes: A0A2L2T527, A0A2L2TJI8
  succinate + ATP + CoA = succinyl-CoA + ADP + phosphate [RHEA:17661]

Sub-pathway: fumarate from succinate (eukaryal route)
Step 1 of 1: succinate dehydrogenase (EC 1.3.5.1). Genes: A0A2L2T0L0, A0A2L2TR69
  a quinone + succinate = fumarate + a quinol [RHEA:40523]
